EMBL GEMs Alkalispirochaeta odontotermitis JC202: Transport, extracellular
Organism: Alkalispirochaeta odontotermitis JC202
22 reactions and 13 genes.
The model file names no subsystems; reactions are grouped by the subsystem or pathway that their identifiers have in BiGG, VMH, KEGG or MetaCyc, so a group may be only a fragment of its pathway.

1. Acetaldehyde reversible transport (ACALDt)
   Acetaldehyde [extracellular space] ⇌ Acetaldehyde [cytosol]
   Genes: none (spontaneous)

2. Butyrate transport via proton symport, reversible (BUTt2r)
   Butyrate (n-C4:0) [extracellular space] + H+ [extracellular space] ⇌ Butyrate (n-C4:0) [cytosol] + H+ [cytosol]

3. Benzoate transport (diffusion) (BZt)
   Benzoate [extracellular space] ⇌ Benzoate [cytosol]
   Genes: none (spontaneous)

4. Choline transport via proton symport (CHLt2)
   Choline [extracellular space] + H+ [extracellular space] ⇌ Choline [cytosol] + H+ [cytosol]

5. CO2 transporter via diffusion (CO2t)
   CO2 [extracellular space] ⇌ CO2 [cytosol]
   Genes: none (spontaneous)

6. Ethanolamine transport via diffusion  extracellular (ETHAt)
   Ethanolamine [extracellular space] ⇌ Ethanolamine [cytosol]

7. Formate transport via diffusion (FORt)
   Formate [extracellular space] ⇌ Formate [cytosol]

8. Glyceraldehyde facilitated diffusion (GLYALDt)
   D-Glyceraldehyde [extracellular space] ⇌ D-Glyceraldehyde [cytosol]

9. H2O transport via diffusion (H2Ot)
   H2O [extracellular space] ⇌ H2O [cytosol]
   Genes: none (spontaneous)

10. H2St
   Hydrogen sulfide [extracellular space] ⇌ Hydrogen sulfide [cytosol]
   Genes: none (spontaneous)

11. Potassium reversible transport  via proton symport (Kt2r)
   H+ [extracellular space] + Potassium [extracellular space] → H+ [cytosol] + Potassium [cytosol]
   Genes: WP_037561616.1

12. Melibiose transport in via symport (MELIBt2)
   H+ [extracellular space] + Melibiose [extracellular space] → H+ [cytosol] + Melibiose [cytosol]

13. Sodium proton antiporter  HNA is 11 (NAt3_1)
   Sodium [cytosol] + H+ [extracellular space] → H+ [cytosol] + Sodium [extracellular space]
   Genes: WP_037563497.1 or WP_037563501.1 or WP_037563713.1 or WP_037563716.1 or WP_052080197.1 or WP_052080344.1 or WP_081950110.1

14. Ammonia reversible transport (NH4t)
   Ammonium [extracellular space] ⇌ Ammonium [cytosol]
   Genes: WP_037561009.1 or WP_052079870.1 (can also be spontaneous)

15. O2 transport  diffusion (O2t)
   O2 [extracellular space] ⇌ O2 [cytosol]
   Genes: none (spontaneous)

16. Orntithine reversible transport in via proton symport (ORNt2r)
   H+ [extracellular space] + Ornithine [extracellular space] → H+ [cytosol] + Ornithine [cytosol]

17. Phosphate reversible transport via symport (PIt2r)
   H+ [extracellular space] + Phosphate [extracellular space] ⇌ H+ [cytosol] + Phosphate [cytosol]
   Genes: WP_052079911.1

18. L proline reversible transport via proton symport (PROt2r)
   H+ [extracellular space] + L-Proline [extracellular space] ⇌ H+ [cytosol] + L-Proline [cytosol]
   Genes: WP_037561661.1

19. SO4t4 2 (SO4t4_2)
   2 Sodium [extracellular space] + Sulfate [extracellular space] → 2 Sodium [cytosol] + Sulfate [cytosol]
   Genes: WP_037561071.1

20. Spermidine transport out via proton antiport (SPMDt3)
   Spermidine [cytosol] + H+ [extracellular space] → H+ [cytosol] + Spermidine [extracellular space]

21. Thiamine transport in via proton symport (THMt2)
   H+ [extracellular space] + Thiamin [extracellular space] → H+ [cytosol] + Thiamin [cytosol]

22. Urea transport via facilitate diffusion (UREAt)
   Urea [extracellular space] ⇌ Urea [cytosol]

Genes: WP_037561616.1, WP_037563497.1, WP_037563501.1, WP_037563713.1, WP_037563716.1, WP_052080197.1, WP_052080344.1, WP_081950110.1, WP_037561009.1, WP_052079870.1, WP_052079911.1, WP_037561661.1, WP_037561071.1